Propanoyl-CoA degradation in Porphyromonas cangingivalis

Class: Metabolic intermediate metabolism. Proteins placed by automatic annotation (unreviewed entries).

Sub-pathway: succinyl-CoA from propanoyl-CoA
Step 3 of 3: methylmalonyl-CoA mutase (EC 5.4.99.2). Genes: HQ35_00165 (A0A0A2F431)
  (R)-methylmalonyl-CoA = succinyl-CoA [RHEA:22888]
